Organism: Drosophila melanogaster

Inferred computationally, by protein orthology, from the curated human pathway; names of forms and residue numbers follow that pathway's proteins.

Steps (the source gives no order):

Reaction 1: Relocalization of nuclearly localized Cyclin D1 to the cytoplasm
Reaction: phospho-CycD [nucleoplasm] → phospho-CycD [cytosol]
Where:
  phospho-CycD: with O-phospho-L-threonine at 286
Evidence (PubMed): 9372967

Reaction 2: Relocalization of nuclearly localized phospho-(T286):cyclin D1:Cdk4 to cytoplasm
Reaction: phospho(T286)-Cyclin D1:Cdk4 [nucleoplasm] → phospho(T286)-Cyclin D1:Cdk4 [cytosol]
Where:
  phospho(T286)-Cyclin D1:Cdk4 = complex of CDK4, phospho-CycD
Evidence (PubMed): 9372967

Reaction 3: Proteasome mediated degradation of Cyclin D1
Reaction: multi-ubiquitinated phospho-(T286) Cyclin D1 → 3 ubiquitin
Takes place in: cytosol
Catalysed by: 26S proteasome, endopeptidase activity
Where:
  multi-ubiquitinated phospho-(T286) Cyclin D1 = complex of phospho-CycD, 3 ubiquitin
  ubiquitin = any of UBI-P63E 12 (RpL40), Ubi-p5E(1-76), UBI-P63E 1, UBI-P63E 2, UBI-P63E 3, UBI-P63E 11 (RpS27A), RpS27A(77-152)
  26S proteasome = complex of 19S regulatory particle, 20S core particle
  19S regulatory particle = complex of 19S RP base, 19S RP lid
  19S RP base = complex of PSMC3:PSMC6, PSMC4:PSMC5, Rpn2, Rpn13, PSMC2:PSMC1:PSMD2
  PSMC3:PSMC6 = complex of Rpt5, Rpt4
  PSMC4:PSMC5 = complex of Rpt3, PSMC5 (Rpt6)
  PSMC2:PSMC1:PSMD2 = complex of Rpn1, PSMC2:PSMC1
  PSMC2:PSMC1 = complex of PSMC1 (Rpt2), Rpt1
  19S RP lid = complex of Rpn12, 19S RP lid particle 2
  19S RP lid particle 2 = complex of 19S RP Lid Module 1, 19S RP lid particle 3
  19S RP Lid Module 1 = complex of PSMD7:PSMD12:PSMD13:PSMD14, Rpn6
  PSMD7:PSMD12:PSMD13:PSMD14 = complex of Rpn8, Rpn5, PSMD14 (Rpn11), Rpn9
  19S RP lid particle 3 = complex of Rpn3, Rpn7, Ghost homologue of SEM1
  20S core particle = complex of 2 20S CP inner ring, 2 20S CP outer ring
  20S CP inner ring = complex of Prosbeta3, Prosbeta7(46-264), Prosbeta1(35-239), Prosbeta2(44-277), Prosbeta5(60-263), Ghost homologue of PSMB1, Prosbeta4
  20S CP outer ring = complex of Prosalpha7, Prosalpha1, Prosalpha2, Prosalpha6, Prosalpha3, Prosalpha5, Homologues of PSMA7
  Homologues of PSMA7 = any of Prosalpha4, Prosalpha4T1, Prosalpha4T2
Evidence (PubMed): 15735756

Genes (38): Cdk4, CycD, Prosalpha1, Prosalpha2, Prosalpha3, Prosalpha4, Prosalpha4T1, Prosalpha4T2, Prosalpha5, Prosalpha6, Prosalpha7, Prosbeta1, Prosbeta2, Prosbeta3, Prosbeta4, Prosbeta5, Prosbeta7, RpL40, RpS27A, Rpn1, Rpn11, Rpn12, Rpn13, Rpn2, Rpn3, Rpn5, Rpn6, Rpn7, Rpn8, Rpn9, Rpt1, Rpt2, Rpt3, Rpt4, Rpt5, Rpt6, Ubi-p5E, Ubi-p63E

Name of the pathway: Ubiquitin-dependent degradation of Cyclin D
Reactome R-DME-75815; GO: proteasome-mediated ubiquitin-dependent protein catabolic process (GO:0043161)

Parent pathway: S Phase

Evidence (PubMed): 9136925